One subsystem of KBase model GCF_000970025.1, a genome-scale metabolic model of Methanosarcina barkeri MS: 19 reactions and 17 genes.
The model file names no subsystems; reactions are grouped by the subsystem or pathway that their identifiers have in BiGG, VMH, KEGG or MetaCyc, so a group may be only a fragment of its pathway.

1. ATP:shikimate 3-phosphotransferase, EC 2.7.1.71
   ATP + Shikimate ⇌ ADP + H+ + 3-phosphoshikimate  (cytosol)
   Genes: MSBRM_RS12055 or MSBRM_RS05945

2. Phosphoenolpyruvate:3-phosphoshikimate 5-O-(1-carboxyvinyl)-transferase, EC 2.5.1.19
   Phosphoenolpyruvate + 3-phosphoshikimate ⇌ Phosphate + 5-O--1-Carboxyvinyl-3-phosphoshikimate  (cytosol)
   Genes: aroA [MSBRM_RS00555]

3. 5-O-(1-Carboxyvinyl)-3-phosphoshikimate phosphate-lyase (chorismate-forming), EC 4.2.3.5
   5-O--1-Carboxyvinyl-3-phosphoshikimate → Phosphate + Chorismate  (cytosol)
   Genes: aroC [MSBRM_RS02325]

4. Chorismate pyruvate-lyase (amino-accepting), EC 4.1.3.27
   L-Glutamine + Chorismate → Pyruvate + L-Glutamate + H+ + Anthranilate  (cytosol)
   Genes: trpE [MSBRM_RS10310] and MSBRM_RS10305

5. N-(5-Phospho-D-ribosyl)anthranilate:pyrophosphate phosphoribosyl-transferase, EC 2.4.2.18
   Anthranilate + PRPP → PPi + H+ + N-5-phosphoribosyl-anthranilate  (cytosol)
   Genes: trpD [MSBRM_RS10320]

6. N-(5-Phospho-beta-D-ribosyl)anthranilate ketol-isomerase, EC 5.3.1.24
   N-5-phosphoribosyl-anthranilate ⇌ 1-(2-carboxyphenylamino)-1-deoxyribulose 5-phosphate  (cytosol)
   Genes: MSBRM_RS10315

7. 1-(2-Carboxyphenylamino)-1-deoxy-D-ribulose-5-phosphate carboxy-lyase(cyclizing), EC 4.1.1.48
   H+ + 1-(2-carboxyphenylamino)-1-deoxyribulose 5-phosphate → H2O + CO2 + Indoleglycerol phosphate  (cytosol)
   Genes: MSBRM_RS10335

8. (1S,2R)-1-C-(indol-3-yl)glycerol 3-phosphate D-glyceraldehyde-3-phosphate-lyase, EC 4.1.2.8, 4.2.1.20
   Indoleglycerol phosphate ⇌ Glyceraldehyde3-phosphate + indol  (cytosol)
   Genes: trpB [MSBRM_RS10330] and trpA [MSBRM_RS10325]

9. L-serine hydro-lyase (adding indole; L-tryptophan-forming), EC 4.2.1.122, 4.2.1.20
   L-Serine + indol → H2O + L-Tryptophan  (cytosol)
   Genes: trpB [MSBRM_RS10330] and trpA [MSBRM_RS10325]

10. chorismate pyruvate-lyase (amino-accepting; anthranilate-forming), EC 4.1.3.27
   NH3 + Chorismate → H2O + Pyruvate + H+ + Anthranilate  (cytosol)
   Genes: trpE [MSBRM_RS10310] and MSBRM_RS10305

11. Chorismate pyruvatemutase, EC 5.4.99.5
   Chorismate → Prephenate  (cytosol)

12. Prephenate:NAD+ oxidoreductase(decarboxylating), EC 1.3.1.12
   NAD + Prephenate → NADH + CO2 + p-hydroxyphenylpyruvate  (cytosol)
   Genes: MSBRM_RS00375

13. Prephenate:NADP+ oxidoreductase(decarboxylating), EC 1.3.1.13
   NADP + Prephenate → NADPH + CO2 + p-hydroxyphenylpyruvate  (cytosol)
   Genes: MSBRM_RS00375

14. prephenate hydro-lyase (decarboxylating; phenylpyruvate-forming), EC 4.2.1.51, 4.2.1.91
   H+ + Prephenate → H2O + CO2 + Phenylpyruvate  (cytosol)
   Genes: pheA [MSBRM_RS03965]

15. L-arogenate:2-oxoglutarate aminotransferase, EC 2.6.1.57, 2.6.1.78
   Oxaloacetate + Pretyrosine ⇌ L-Aspartate + Prephenate  (cytosol)
   Genes: MSBRM_RS05915

16. Shikimate:NADP+ 3-oxidoreductase, EC 1.1.1.25, 1.1.1.282
   NADP + Shikimate ⇌ NADPH + H+ + 3-Dehydroshikimate  (cytosol)
   Genes: MSBRM_RS00380

17. Phosphoenolpyruvate:D-erythrose-4-phosphate C-(1-carboxyvinyl)transferase (phosphate hydrolysing, 2-carboxy-2-oxoethyl-forming), EC 2.5.1.54, 4.1.2.15
   H2O + Phosphoenolpyruvate + D-Erythrose4-phosphate → Phosphate + DAHP  (cytosol)

18. 2-Dehydro-3-deoxy-D-arabino-heptonate 7-phosphate phosphate-lyase (cyclyzing), EC 4.2.3.4
   DAHP → Phosphate + 5-Dehydroquinate  (cytosol)
   Genes: MSBRM_RS00390

19. 3-Dehydroquinate hydro-lyase, EC 4.2.1.10
   5-Dehydroquinate → H2O + 3-Dehydroshikimate  (cytosol)
   Genes: aroD [MSBRM_RS00385]

Subsystem: Phenylalanine, tyrosine and tryptophan biosynthesis